Organism: Hansenula anomala. Proteins placed by automatic annotation (unreviewed entries).

Sub-pathway: 5-amino-1-(5-phospho-D-ribosyl)imidazole from N(2)-formyl-N(1)-(5-phospho-D-ribosyl)glycinamide
Step 1 of 2: phosphoribosylformylglycinamidine synthase (EC 6.3.5.3). Genes: WICANDRAFT_55701 (A0A1E3P131)
  N(2)-formyl-N(1)-(5-phospho-beta-D-ribosyl)glycinamide + L-glutamine + ATP + H2O = 2-formamido-N(1)-(5-O-phospho-beta-D-ribosyl)acetamidine + L-glutamate + ADP + phosphate + H(+) [RHEA:17129]
Step 2 of 2: phosphoribosylformylglycinamidine cyclo-ligase (EC 6.3.3.1); phosphoribosylamine--glycine ligase (EC 6.3.4.13). Genes: WICANDRAFT_29677 (A0A1E3P4K2)
  2-formamido-N(1)-(5-O-phospho-beta-D-ribosyl)acetamidine + ATP = 5-amino-1-(5-phospho-beta-D-ribosyl)imidazole + ADP + phosphate + H(+) [RHEA:23032]
  5-phospho-beta-D-ribosylamine + glycine + ATP = N(1)-(5-phospho-beta-D-ribosyl)glycinamide + ADP + phosphate + H(+) [RHEA:17453]

Sub-pathway: 5-amino-1-(5-phospho-D-ribosyl)imidazole-4-carboxylate from 5-amino-1-(5-phospho-D-ribosyl)imidazole (carboxylase route)
Step 1 of 1: phosphoribosylaminoimidazole carboxylase (EC 4.1.1.21). Genes: WICANDRAFT_83056 (A0A1E3P777)
  5-amino-1-(5-phospho-D-ribosyl)imidazole-4-carboxylate + H(+) = 5-amino-1-(5-phospho-beta-D-ribosyl)imidazole + CO2 [RHEA:10792]

Sub-pathway: 5-amino-1-(5-phospho-D-ribosyl)imidazole-4-carboxamide from 5-amino-1-(5-phospho-D-ribosyl)imidazole-4-carboxylate
Step 2 of 2: adenylosuccinate lyase (EC 4.3.2.2). Genes: WICANDRAFT_98435 (A0A1E3P8I7)
  N(6)-(1,2-dicarboxyethyl)-AMP = fumarate + AMP [RHEA:16853]
  (2S)-2-[5-amino-1-(5-phospho-beta-D-ribosyl)imidazole-4-carboxamido]succinate = 5-amino-1-(5-phospho-beta-D-ribosyl)imidazole-4-carboxamide + fumarate [RHEA:23920]

Sub-pathway: IMP from 5-formamido-1-(5-phospho-D-ribosyl)imidazole-4-carboxamide
Step 1 of 1: IMP cyclohydrolase (EC 3.5.4.10); phosphoribosylaminoimidazolecarboxamide formyltransferase (EC 2.1.2.3). Genes: WICANDRAFT_61068 (A0A1E3PDS6)
  IMP + H2O = 5-formamido-1-(5-phospho-D-ribosyl)imidazole-4-carboxamide [RHEA:18445]
  (6R)-10-formyltetrahydrofolate + 5-amino-1-(5-phospho-beta-D-ribosyl)imidazole-4-carboxamide = 5-formamido-1-(5-phospho-D-ribosyl)imidazole-4-carboxamide + (6S)-5,6,7,8-tetrahydrofolate [RHEA:22192]

Sub-pathway: N(1)-(5-phospho-D-ribosyl)glycinamide from 5-phospho-alpha-D-ribose 1-diphosphate
Step 1 of 2: amidophosphoribosyltransferase (EC 2.4.2.14). Genes: WICANDRAFT_84367 (A0A1E3NZI0)
  5-phospho-beta-D-ribosylamine + L-glutamate + diphosphate = 5-phospho-alpha-D-ribose 1-diphosphate + L-glutamine + H2O [RHEA:14905]

Not placed at a step:
Other members. Genes: WICANDRAFT_77395 (A0A1E3P5J1)

Pathway: IMP biosynthesis via de novo pathway (purine metabolism) in Hansenula anomala.
